A KEGG organism pathway
Organism: Mycolicibacterium tokaiense (Prokaryotes > Bacteria > Actinomycetota > Mycolicibacterium)
Genes are placed on KEGG's reference pathway by orthology. The organism may not use every step.

[Reaction sequence 1]
1. Phosphoenolpyruvate + CO2 => Oxaloacetate. Orthophosphate + Oxaloacetate <=> H2O + Phosphoenolpyruvate + CO2 (R00345, EC 4.1.1.31). Catalysed by phosphoenolpyruvate carboxylase: ppc (MTOK_44270).
2. Oxaloacetate => (S)-Malate. (S)-Malate + NAD+ <=> Oxaloacetate + NADH + H+ (R00342, EC 1.1.1.37). Catalysed by malate dehydrogenase: mdh (MTOK_34900).

[Reaction sequence 2 (genes listed for only part of it)]
1. CO2 + D-Ribulose 1,5-bisphosphate => 3-Phospho-D-glycerate. Reaction R00024. No gene is listed for this step.
2. 3-Phospho-D-glycerate => 3-Phospho-D-glyceroyl phosphate. ATP + 3-Phospho-D-glycerate <=> ADP + 3-Phospho-D-glyceroyl phosphate (R01512, EC 2.7.2.3). Catalysed by phosphoglycerate kinase: pgk (MTOK_44200).
3. 3-Phospho-D-glyceroyl phosphate => D-Glyceraldehyde 3-phosphate. D-Glyceraldehyde 3-phosphate + Orthophosphate + NAD+ <=> 3-Phospho-D-glyceroyl phosphate + NADH + H+ (R01061, EC 1.2.1.12). Catalysed by glyceraldehyde 3-phosphate dehydrogenase (phosphorylating): MTOK_44190.
4. D-Glyceraldehyde 3-phosphate <=> Glycerone phosphate (R01015, EC 5.3.1.1). Catalysed by triosephosphate isomerase (TIM): tpiA (MTOK_44210).
5. D-Glyceraldehyde 3-phosphate + Glycerone phosphate => D-Fructose 1,6-bisphosphate. D-Fructose 1,6-bisphosphate <=> Glycerone phosphate + D-Glyceraldehyde 3-phosphate (R01068, EC 4.1.2.13). Catalysed by fructose-bisphosphate aldolase, class II: fbaA (MTOK_07880), MTOK_53690.
6. D-Fructose 1,6-bisphosphate => D-Fructose 6-phosphate. D-Fructose 1,6-bisphosphate + H2O <=> D-Fructose 6-phosphate + Orthophosphate (R00762, EC 3.1.3.11). Catalysed by fructose-1,6-bisphosphatase II: glpX (MTOK_05210).
7. D-Fructose 6-phosphate + D-Glyceraldehyde 3-phosphate <=> D-Erythrose 4-phosphate + D-Xylulose 5-phosphate (R01067, EC 2.2.1.1). Catalysed by transketolase: MTOK_07210, MTOK_07220, MTOK_29040, MTOK_29050, tkt (MTOK_44390).
8. D-Erythrose 4-phosphate + Glycerone phosphate => Sedoheptulose 1,7-bisphosphate. Sedoheptulose 1,7-bisphosphate <=> Glycerone phosphate + D-Erythrose 4-phosphate (R01829, EC 4.1.2.13). Catalysed by fructose-bisphosphate aldolase, class II: fbaA, MTOK_53690.
9. From the product of step 7: D-Erythrose 4-phosphate + D-Fructose 6-phosphate => Sedoheptulose 7-phosphate + D-Glyceraldehyde 3-phosphate. Sedoheptulose 7-phosphate + D-Glyceraldehyde 3-phosphate <=> D-Erythrose 4-phosphate + D-Fructose 6-phosphate (R08575, EC 2.2.1.2). Catalysed by transaldolase: tal (MTOK_44380).
10. From the product of step 8: Sedoheptulose 1,7-bisphosphate => Sedoheptulose 7-phosphate. Reaction R01845. No gene is listed for this step.
11. Sedoheptulose 7-phosphate + D-Glyceraldehyde 3-phosphate <=> D-Ribose 5-phosphate + D-Xylulose 5-phosphate (R01641, EC 2.2.1.1). Catalysed by transketolase: MTOK_07210, MTOK_07220, MTOK_29040, MTOK_29050, tkt.
12. D-Ribose 5-phosphate <=> D-Ribulose 5-phosphate (R01056, EC 5.3.1.6). Catalysed by ribose 5-phosphate isomerase B: derI2 (MTOK_43870), derI1 (MTOK_45780), rpiB (MTOK_60480).
13. From the product of step 11: D-Xylulose 5-phosphate => D-Ribulose 5-phosphate. D-Ribulose 5-phosphate <=> D-Xylulose 5-phosphate (R01529, EC 5.1.3.1). Catalysed by ribulose-phosphate 3-epimerase: rpe (MTOK_43990).
14. D-Ribulose 5-phosphate => D-Ribulose 1,5-bisphosphate. Reaction R01523. No gene is listed for this step.

This pathway is Carbon fixation in photosynthetic organisms - Mycolicibacterium tokaiense.
KEGG pathway mty00710
Class: Metabolism > Energy metabolism

[Modules complete in this genome]
- CAM (Crassulacean acid metabolism), dark (M00168)
